Clusters of the STRING functional association network
Organism: Oryza punctata
Each line gives the genes, then the name.

A0A0E0K9H1, A0A0E0KBY9, A0A0E0LPT7, A0A0E0MAP9, A0A0E0MPA4 -> Mixed, incl. RF2-like transcription factor, bZIP domain, and Zinc finger, Dof-type
A0A0E0JHR1, A0A0E0K9F1, A0A0E0KMZ0, A0A0E0L6K8, A0A0E0LA70, A0A0E0LAJ2, A0A0E0LF60, A0A0E0LF65, A0A0E0LJE0, A0A0E0LL01, A0A0E0LL38, A0A0E0LLW9, A0A0E0LRZ4, A0A0E0LUC5, A0A0E0LUG0, A0A0E0M3F9, A0A0E0M5R7, A0A0E0MAL5, A0A0E0MBZ9, A0A0E0ME16, A0A0E0MGB1, A0A0E0MH35, A0A0E0MH80, A0A0E0MHA4, A0A0E0MHF2 -> Mixed, incl. Virus X resistance protein-like, coiled-coil domain, and Myb/SANT-like domain
A0A0E0K9F1, A0A0E0KMZ0, A0A0E0L6K8, A0A0E0LA70, A0A0E0LF60, A0A0E0LF65, A0A0E0LL01, A0A0E0LLW9, A0A0E0M3F9, A0A0E0MAL5, A0A0E0MBZ9, A0A0E0ME16, A0A0E0MGB1, A0A0E0MH35, A0A0E0MHF2 -> Mostly uncharacterized, incl. Negative regulation of seed germination, and AAA domain
A0A0E0KMZ0, A0A0E0L6K8, A0A0E0LF65, A0A0E0LL01, A0A0E0MGB1 -> Mixed, incl. AAA domain, and PWWP domain containing protein PWWP2-like
A0A0E0K9F1, A0A0E0LA70, A0A0E0LLW9, A0A0E0MBZ9, A0A0E0MH35 -> Myb/SANT-like domain, and Virus X resistance protein-like, coiled-coil domain
A0A0E0JHR1, A0A0E0LAJ2, A0A0E0LJE0, A0A0E0LL38, A0A0E0LRZ4, A0A0E0LUC5, A0A0E0LUG0, A0A0E0M5R7, A0A0E0MH80, A0A0E0MHA4 -> Mixed, incl. SAM domain (Sterile alpha motif), and FLC EXPRESSOR/FLX-like
A0A0E0LAJ2, A0A0E0LJE0, A0A0E0LRZ4, A0A0E0M5R7, A0A0E0MH80 -> Myb/SANT-like domain, and Virus X resistance protein-like, coiled-coil domain
A0A0E0JEV4, A0A0E0JF03, A0A0E0JJW5, A0A0E0JNP8, A0A0E0JPT9, A0A0E0JRQ3, A0A0E0JRT4, A0A0E0JVU6, A0A0E0JZ15, A0A0E0JZV3, A0A0E0JZV6, A0A0E0K0S5, A0A0E0K1R6, A0A0E0K326, A0A0E0K715, A0A0E0KAE6, A0A0E0KAZ7, A0A0E0KB29, A0A0E0KBG2, A0A0E0KFL0, A0A0E0KFZ5, A0A0E0KI11, A0A0E0KIX6, A0A0E0KKW5, A0A0E0KNY3, A0A0E0KTG7, A0A0E0KUG7, A0A0E0KUJ0, A0A0E0KY60, A0A0E0KY80, A0A0E0KYZ4, A0A0E0KZ67, A0A0E0L466, A0A0E0L673, A0A0E0L7X2, A0A0E0LBK8, A0A0E0LBM3, A0A0E0LCE6, A0A0E0LD59, A0A0E0LDD7, A0A0E0LFG2, A0A0E0LH96, A0A0E0LIW8, A0A0E0LJP2, A0A0E0LQL3, A0A0E0LX75, A0A0E0LX76, A0A0E0LXF6, A0A0E0LXI5, A0A0E0LZL5, A0A0E0LZL6, A0A0E0M6I2, A0A0E0M7B7, A0A0E0M7P9, A0A0E0MFU2, A0A0E0MPG0 -> Mixed, incl. Transferase family, and Transcription factor SAC51-like
A0A0E0JEV4, A0A0E0JF03, A0A0E0JJW5, A0A0E0JNP8, A0A0E0JRQ3, A0A0E0JRT4, A0A0E0JVU6, A0A0E0JZV3, A0A0E0JZV6, A0A0E0K0S5, A0A0E0K1R6, A0A0E0KB29, A0A0E0KFL0, A0A0E0KUG7, A0A0E0KUJ0, A0A0E0KY60, A0A0E0KY80, A0A0E0KYZ4, A0A0E0KZ67, A0A0E0L673, A0A0E0LBM3, A0A0E0LCE6, A0A0E0LD59, A0A0E0LH96, A0A0E0LJP2, A0A0E0LQL3, A0A0E0LX75, A0A0E0LX76, A0A0E0LXF6, A0A0E0LZL5, A0A0E0LZL6, A0A0E0M6I2, A0A0E0M7B7, A0A0E0M7P9, A0A0E0MFU2, A0A0E0MPG0 -> Mixed, incl. Transferase family, and Defense response to Gram-negative bacterium
A0A0E0JEV4, A0A0E0JF03, A0A0E0JNP8, A0A0E0JRQ3, A0A0E0JVU6, A0A0E0JZV3, A0A0E0JZV6, A0A0E0K0S5, A0A0E0K1R6, A0A0E0KB29, A0A0E0KFL0, A0A0E0KUG7, A0A0E0KY60, A0A0E0KY80, A0A0E0KYZ4, A0A0E0KZ67, A0A0E0L673, A0A0E0LCE6, A0A0E0LD59, A0A0E0LJP2, A0A0E0LX75, A0A0E0LX76, A0A0E0LXF6, A0A0E0LZL5, A0A0E0LZL6, A0A0E0M6I2, A0A0E0M7B7, A0A0E0M7P9, A0A0E0MPG0 -> Mixed, incl. Hydroxycinnamoyltransferase activity, and Defense response to Gram-negative bacterium
A0A0E0JEV4, A0A0E0JF03, A0A0E0JNP8, A0A0E0JRQ3, A0A0E0JVU6, A0A0E0JZV6, A0A0E0K1R6, A0A0E0KFL0, A0A0E0KUG7, A0A0E0KY60, A0A0E0KY80, A0A0E0KYZ4, A0A0E0KZ67, A0A0E0L673, A0A0E0LCE6, A0A0E0LJP2, A0A0E0LX75, A0A0E0LX76, A0A0E0LXF6, A0A0E0M6I2, A0A0E0M7B7, A0A0E0M7P9, A0A0E0MPG0 -> Mixed, incl. Hydroxycinnamoyltransferase activity, and E3 ubiquitin-protein ligase RFI2
A0A0E0JEV4, A0A0E0JF03, A0A0E0JNP8, A0A0E0JRQ3, A0A0E0JVU6, A0A0E0K1R6, A0A0E0KFL0, A0A0E0KY60, A0A0E0KY80, A0A0E0KYZ4, A0A0E0LCE6, A0A0E0LJP2, A0A0E0LX75, A0A0E0LXF6, A0A0E0M7B7, A0A0E0M7P9, A0A0E0MPG0 -> Mixed, incl. Hydroxycinnamoyltransferase activity, and E3 ubiquitin-protein ligase RFI2
A0A0E0JEV4, A0A0E0JF03, A0A0E0JNP8, A0A0E0JRQ3, A0A0E0JVU6, A0A0E0KFL0, A0A0E0KY60, A0A0E0LCE6, A0A0E0LJP2, A0A0E0LX75, A0A0E0LXF6, A0A0E0M7P9 -> Mostly uncharacterized, incl. E3 ubiquitin-protein ligase RFI2, and Quinoprotein amine dehydrogenase, beta chain-like
A0A0E0JRQ3, A0A0E0JVU6, A0A0E0KFL0, A0A0E0LCE6, A0A0E0M7P9 -> Mixed, incl. Quinoprotein amine dehydrogenase, beta chain-like, and Myb family transcription factor MPH1/MOF1
A0A0E0JJW5, A0A0E0JRT4, A0A0E0LH96, A0A0E0LQL3, A0A0E0MFU2 -> Mixed, incl. Succinate dehydrogenase subunit 6, mitochondrial, and Zinc finger protein JAGGED/STAMENLESS 1-like
A0A0E0JPT9, A0A0E0JZ15, A0A0E0K326, A0A0E0K715, A0A0E0KAE6, A0A0E0KAZ7, A0A0E0KBG2, A0A0E0KFZ5, A0A0E0KI11, A0A0E0KIX6, A0A0E0KKW5, A0A0E0KNY3, A0A0E0KTG7, A0A0E0L466, A0A0E0L7X2, A0A0E0LBK8, A0A0E0LDD7, A0A0E0LFG2, A0A0E0LIW8, A0A0E0LXI5 -> Mixed, incl. Transcription factor SAC51-like, and Long-chain fatty acid biosynthetic process
A0A0E0JPT9, A0A0E0K326, A0A0E0KAE6, A0A0E0KAZ7, A0A0E0KFZ5, A0A0E0KI11, A0A0E0KKW5, A0A0E0KNY3, A0A0E0L7X2, A0A0E0LBK8, A0A0E0LDD7, A0A0E0LIW8 -> Mostly uncharacterized, incl. Transcription factor SAC51-like, and Long-chain fatty acid biosynthetic process
A0A0E0JPT9, A0A0E0K326, A0A0E0KFZ5, A0A0E0KKW5, A0A0E0KNY3, A0A0E0L7X2, A0A0E0LIW8 -> Mixed, incl. Transcription factor SAC51-like, and Long-chain fatty acid biosynthetic process
A0A0E0KAE6, A0A0E0KAZ7, A0A0E0KI11, A0A0E0LBK8, A0A0E0LDD7 -> Mixed, incl. DRM complex, and Homologous chromosome pairing at meiosis
A0A0E0JPX0, A0A0E0JSQ0, A0A0E0JV91, A0A0E0JVK9, A0A0E0JVT0, A0A0E0JZB1, A0A0E0K1B1, A0A0E0K794, A0A0E0KCL9, A0A0E0KDT6, A0A0E0KJW3, A0A0E0KUP4, A0A0E0KUR3, A0A0E0L488, A0A0E0L8W5, A0A0E0L9J4, A0A0E0LJQ1, A0A0E0LKD2, A0A0E0LX20, A0A0E0M252, A0A0E0M9D8, A0A0E0MAN8, A0A0E0MC76, A0A0E0MGP3 -> Mostly uncharacterized, incl. Glycosyltransferase 61, and Transcription factor bHLH91-like
A0A0E0JPX0, A0A0E0JSQ0, A0A0E0JVK9, A0A0E0K1B1, A0A0E0KCL9, A0A0E0KDT6, A0A0E0KJW3, A0A0E0KUP4, A0A0E0KUR3, A0A0E0L488, A0A0E0L8W5, A0A0E0LJQ1, A0A0E0LKD2, A0A0E0LX20, A0A0E0MC76, A0A0E0MGP3 -> Mostly uncharacterized, incl. Transcription factor bHLH91-like, and Protein of unknown function DUF2985
A0A0E0JSQ0, A0A0E0K1B1, A0A0E0KCL9, A0A0E0KDT6, A0A0E0KJW3, A0A0E0KUP4, A0A0E0KUR3, A0A0E0L488, A0A0E0LKD2, A0A0E0LX20 -> Mixed, incl. Transcription factor bHLH91-like, and Protein of unknown function DUF2985
A0A0E0K1B1, A0A0E0KDT6, A0A0E0KJW3, A0A0E0KUP4, A0A0E0LX20 -> Mixed, incl. Transcription factor bHLH91-like, and Trihelix transcription factor ASIL1/2-like
A0A0E0JSQ0, A0A0E0KCL9, A0A0E0KUR3, A0A0E0L488, A0A0E0LKD2 -> Mixed, incl. Protein of unknown function DUF2985, and CCAAT/enhancer-binding protein C/EBP
A0A0E0JDS3, A0A0E0JH84, A0A0E0JIM6, A0A0E0JJ57, A0A0E0JJF2, A0A0E0JK98, A0A0E0JL13, A0A0E0JLP5, A0A0E0JMV7, A0A0E0JMV9, A0A0E0JV89, A0A0E0JVI0, A0A0E0JZ70, A0A0E0K0U7, A0A0E0K139, A0A0E0K3W4, A0A0E0K4B8, A0A0E0K5Q2, A0A0E0K631, A0A0E0K6L7, A0A0E0KAR5, A0A0E0KI77, A0A0E0KIY2, A0A0E0KMC7, A0A0E0KMH5, A0A0E0KQX0, A0A0E0KSG9, A0A0E0KXR6, A0A0E0KZX4, A0A0E0L2V5, A0A0E0L4Q6, A0A0E0L5T5, A0A0E0L7U8, A0A0E0L820, A0A0E0L8U6, A0A0E0L8U7, A0A0E0LBE9, A0A0E0LBK5, A0A0E0LF67, A0A0E0LFG8, A0A0E0LH12, A0A0E0LQB8, A0A0E0LRE7, A0A0E0M0S4, A0A0E0M4K8, A0A0E0M4N5, A0A0E0M573, A0A0E0M5E9, A0A0E0M6A9, A0A0E0MA39, A0A0E0MD50, A0A0E0MDP0, A0A0E0MEN3, A0A0E0MGD7, A0A0E0MHY7, A0A0E0MK81, A0A0E0MMH2, A0A0E0MMI6, A0A0E0MPF1 -> Mixed, incl. MAPK cascade, and MAP kinase phosphatase activity
A0A0E0JG87, A0A0E0JHC9, A0A0E0JHJ4, A0A0E0JL25, A0A0E0JNV6, A0A0E0JNY9, A0A0E0JQH4, A0A0E0K1V4, A0A0E0K558, A0A0E0K588, A0A0E0K7J4, A0A0E0K9C7, A0A0E0K9C9, A0A0E0KBH7, A0A0E0KKH8, A0A0E0KRQ2, A0A0E0KSA1, A0A0E0KSA4, A0A0E0KSJ2, A0A0E0KST8, A0A0E0KUR7, A0A0E0L3R5, A0A0E0L5D6, A0A0E0L5D8, A0A0E0L6S5, A0A0E0L741, A0A0E0L8J5, A0A0E0LBI0, A0A0E0LCL0, A0A0E0LCL1, A0A0E0LFE9, A0A0E0LGT3, A0A0E0LID2, A0A0E0LIM4, A0A0E0LJI3, A0A0E0LK85, A0A0E0LM20, A0A0E0LN48, A0A0E0LNF3, A0A0E0LQ12, A0A0E0LRA9, A0A0E0LVF8, A0A0E0LYS8, A0A0E0M2S6, A0A0E0M350, A0A0E0M515, A0A0E0M6S2, A0A0E0M6S6, A0A0E0M6W9, A0A0E0M7H2, A0A0E0M9G5, A0A0E0MAH3, A0A0E0MAI4, A0A0E0MJB7, A0A0E0MLK8, A0A0E0MPC6, A0A0E0MPY1, G9C2W2_ORYPU -> Mostly uncharacterized, incl. Protein of unknown function (DUF642), and Transcription factor PRE
A0A0E0JG87, A0A0E0JHC9, A0A0E0JHJ4, A0A0E0JNV6, A0A0E0JNY9, A0A0E0K1V4, A0A0E0K588, A0A0E0K7J4, A0A0E0K9C9, A0A0E0KBH7, A0A0E0KRQ2, A0A0E0KSA1, A0A0E0KSA4, A0A0E0KST8, A0A0E0L5D6, A0A0E0L5D8, A0A0E0L6S5, A0A0E0LCL0, A0A0E0LCL1, A0A0E0LFE9, A0A0E0LGT3, A0A0E0LIM4, A0A0E0LK85, A0A0E0LM20, A0A0E0LN48, A0A0E0LNF3, A0A0E0LQ12, A0A0E0LRA9, A0A0E0LVF8, A0A0E0LYS8, A0A0E0M2S6, A0A0E0M350, A0A0E0M515, A0A0E0M6S2, A0A0E0M6S6, A0A0E0M6W9, A0A0E0M7H2, A0A0E0MAI4, A0A0E0MJB7, A0A0E0MLK8, G9C2W2_ORYPU -> Mostly uncharacterized, incl. Transcription factor PRE, and Hydrophobic seed protein domain
A0A0E0JG87, A0A0E0JHJ4, A0A0E0JNV6, A0A0E0JNY9, A0A0E0K1V4, A0A0E0K7J4, A0A0E0KRQ2, A0A0E0KSA4, A0A0E0KST8, A0A0E0L5D6, A0A0E0L5D8, A0A0E0L6S5, A0A0E0LCL0, A0A0E0LCL1, A0A0E0LGT3, A0A0E0LIM4, A0A0E0LM20, A0A0E0LN48, A0A0E0LNF3, A0A0E0LRA9, A0A0E0LYS8, A0A0E0M515, A0A0E0M6W9, A0A0E0M7H2, A0A0E0MAI4, A0A0E0MJB7, A0A0E0MLK8, G9C2W2_ORYPU -> Mostly uncharacterized, incl. Non-specific lipid-transfer protein type 2, and Protein of unknown function (DUF642)
A0A0E0JHJ4, A0A0E0K1V4, A0A0E0K7J4, A0A0E0L6S5, A0A0E0LCL0, A0A0E0LCL1, A0A0E0LGT3, A0A0E0LM20, A0A0E0LNF3, A0A0E0LRA9, A0A0E0LYS8, A0A0E0M515, A0A0E0MAI4 -> Mostly uncharacterized, incl. Fasciclin domain, and Siderophore metabolic process
A0A0E0K7J4, A0A0E0LCL0, A0A0E0LCL1, A0A0E0LGT3, A0A0E0LM20 -> Hydroxycinnamoyltransferase activity, and Hydrophobic seed protein domain
A0A0E0JDS3, A0A0E0JH84, A0A0E0JIM6, A0A0E0JJ57, A0A0E0JJF2, A0A0E0JK98, A0A0E0JL13, A0A0E0JLP5, A0A0E0JMV7, A0A0E0JMV9, A0A0E0JV89, A0A0E0JVI0, A0A0E0JZ70, A0A0E0K0U7, A0A0E0K139, A0A0E0K3W4, A0A0E0K4B8, A0A0E0K5Q2, A0A0E0K631, A0A0E0K6L7, A0A0E0KAR5, A0A0E0KI77, A0A0E0KMC7, A0A0E0KMH5, A0A0E0KQX0, A0A0E0KXR6, A0A0E0L2V5, A0A0E0L4Q6, A0A0E0L5T5, A0A0E0L7U8, A0A0E0L820, A0A0E0L8U6, A0A0E0L8U7, A0A0E0LBE9, A0A0E0LBK5, A0A0E0LF67, A0A0E0LFG8, A0A0E0LH12, A0A0E0LRE7, A0A0E0M0S4, A0A0E0M4K8, A0A0E0M4N5, A0A0E0M573, A0A0E0M5E9, A0A0E0M6A9, A0A0E0MA39, A0A0E0MD50, A0A0E0MDP0, A0A0E0MEN3, A0A0E0MGD7, A0A0E0MHY7, A0A0E0MK81, A0A0E0MMI6 -> MAPK cascade, and MAP kinase phosphatase activity
A0A0E0JNV6, A0A0E0JNY9, A0A0E0KRQ2, A0A0E0KST8, A0A0E0L5D8, A0A0E0LIM4, A0A0E0LN48, A0A0E0M6W9, A0A0E0M7H2, A0A0E0MLK8, G9C2W2_ORYPU -> Mostly uncharacterized, incl. Protein ROH1-like, and Transcription factor PRE
A0A0E0JNV6, A0A0E0KST8, A0A0E0LIM4, A0A0E0M6W9, A0A0E0M7H2, G9C2W2_ORYPU -> Mixed, incl. Protein ROH1-like, and Transcription factor PRE
A0A0E0JNY9, A0A0E0KRQ2, A0A0E0L5D8, A0A0E0LN48, A0A0E0MLK8 -> Mixed, incl. Non-specific lipid-transfer protein type 2, and Plant protein of unknown function
A0A0E0JH84, A0A0E0JJ57, A0A0E0JJF2, A0A0E0JK98, A0A0E0JL13, A0A0E0JLP5, A0A0E0JMV7, A0A0E0JMV9, A0A0E0JV89, A0A0E0JVI0, A0A0E0JZ70, A0A0E0K0U7, A0A0E0K139, A0A0E0K3W4, A0A0E0K5Q2, A0A0E0K631, A0A0E0KAR5, A0A0E0KI77, A0A0E0KMC7, A0A0E0KMH5, A0A0E0KQX0, A0A0E0KXR6, A0A0E0L2V5, A0A0E0L4Q6, A0A0E0L5T5, A0A0E0L7U8, A0A0E0L820, A0A0E0L8U6, A0A0E0L8U7, A0A0E0LBE9, A0A0E0LBK5, A0A0E0LF67, A0A0E0LFG8, A0A0E0LH12, A0A0E0LRE7, A0A0E0M0S4, A0A0E0M4K8, A0A0E0M4N5, A0A0E0M573, A0A0E0M5E9, A0A0E0MA39, A0A0E0MD50, A0A0E0MDP0, A0A0E0MEN3, A0A0E0MGD7, A0A0E0MHY7, A0A0E0MK81, A0A0E0MMI6 -> MAPK cascade, and MAP kinase phosphatase activity
A0A0E0K9C9, A0A0E0LFE9, A0A0E0LK85, A0A0E0LVF8, A0A0E0M6S6 -> Mixed, incl. Serpin (serine protease inhibitor), and Transcription factor PRE
A0A0E0JH84, A0A0E0JJ57, A0A0E0JJF2, A0A0E0JL13, A0A0E0JLP5, A0A0E0JMV7, A0A0E0JV89, A0A0E0JVI0, A0A0E0JZ70, A0A0E0K0U7, A0A0E0K139, A0A0E0K3W4, A0A0E0K5Q2, A0A0E0K631, A0A0E0KAR5, A0A0E0KI77, A0A0E0KMC7, A0A0E0KMH5, A0A0E0KQX0, A0A0E0KXR6, A0A0E0L2V5, A0A0E0L5T5, A0A0E0L7U8, A0A0E0L820, A0A0E0L8U6, A0A0E0L8U7, A0A0E0LBE9, A0A0E0LBK5, A0A0E0LF67, A0A0E0LFG8, A0A0E0LH12, A0A0E0LRE7, A0A0E0M0S4, A0A0E0M4K8, A0A0E0M4N5, A0A0E0M573, A0A0E0M5E9, A0A0E0MA39, A0A0E0MD50, A0A0E0MDP0, A0A0E0MEN3, A0A0E0MK81, A0A0E0MMI6 -> MAPK cascade, and MAP kinase phosphatase activity
A0A0E0JL25, A0A0E0JQH4, A0A0E0K9C7, A0A0E0KKH8, A0A0E0KSJ2, A0A0E0L3R5, A0A0E0L741, A0A0E0L8J5, A0A0E0LBI0, A0A0E0LJI3, A0A0E0M9G5, A0A0E0MAH3, A0A0E0MPC6, A0A0E0MPY1 -> Mixed, incl. Protein of unknown function (DUF642), and Protein of unknown function (DUF3339)
A0A0E0JL25, A0A0E0KSJ2, A0A0E0L3R5, A0A0E0LBI0, A0A0E0LJI3, A0A0E0MAH3, A0A0E0MPC6 -> Mixed, incl. Protein of unknown function (DUF3339), and Protein of unknown function (DUF642)
A0A0E0JH84, A0A0E0JJ57, A0A0E0JJF2, A0A0E0JL13, A0A0E0JLP5, A0A0E0JMV7, A0A0E0JV89, A0A0E0JVI0, A0A0E0K0U7, A0A0E0K139, A0A0E0K3W4, A0A0E0K5Q2, A0A0E0K631, A0A0E0KAR5, A0A0E0KI77, A0A0E0KQX0, A0A0E0KXR6, A0A0E0L2V5, A0A0E0L5T5, A0A0E0L7U8, A0A0E0L820, A0A0E0L8U6, A0A0E0LBK5, A0A0E0LF67, A0A0E0LFG8, A0A0E0LH12, A0A0E0LRE7, A0A0E0M0S4, A0A0E0M4N5, A0A0E0M573, A0A0E0M5E9, A0A0E0MA39, A0A0E0MD50, A0A0E0MDP0, A0A0E0MEN3, A0A0E0MK81, A0A0E0MMI6 -> MAPK cascade, and MAP kinase phosphatase activity
